MapMan bin: RNA processing > messenger ribonucleoparticle (mRNP) export > TREX/THO mRNP trafficking complex > THO subcomplex > component THOC5
Species: Aquilegia oxysepala
Database: MapMan bin assignment (PLAZA 5.0)
Identifier: 16.10.1.1.4
Parent bin: RNA processing > messenger ribonucleoparticle (mRNP) export > TREX/THO mRNP trafficking complex > THO subcomplex

Genes assigned to this bin (1):
- Aqoxy5G01224
